L-arginine biosynthesis in Neomicrococcus aestuarii

Class: Amino-acid biosynthesis. Proteins placed by automatic annotation (unreviewed entries).

Sub-pathway: N(2)-acetyl-L-ornithine from L-glutamate
Step 1 of 4: amino-acid N-acetyltransferase (EC 2.3.1.1); glutamate N-acetyltransferase (EC 2.3.1.35). Genes: argJ (BHE16_03795, A0A1L2ZR79)
  L-glutamate + acetyl-CoA = N-acetyl-L-glutamate + CoA + H(+) [RHEA:24292]
  N(2)-acetyl-L-ornithine + L-glutamate = N-acetyl-L-glutamate + L-ornithine [RHEA:15349]
Step 3 of 4: N-acetyl-gamma-glutamyl-phosphate reductase (EC 1.2.1.38). Genes: argC (BHE16_03800, A0A1L2ZMM5)
  N-acetyl-L-glutamate 5-semialdehyde + phosphate + NADP(+) = N-acetyl-L-glutamyl 5-phosphate + NADPH + H(+) [RHEA:21588]
Step 4 of 4: acetylornithine transaminase (EC 2.6.1.11). Genes: argD (BHE16_03785, A0A1L2ZM47)
  N(2)-acetyl-L-ornithine + 2-oxoglutarate = N-acetyl-L-glutamate 5-semialdehyde + L-glutamate [RHEA:18049]

Sub-pathway: carbamoyl phosphate from bicarbonate
Step 1 of 1: carbamoyl-phosphate synthase (glutamine-hydrolyzing) (EC 6.3.5.5). Genes: carA (BHE16_02415, A0A1L2ZM15)
  hydrogencarbonate + L-glutamine + 2 ATP + H2O = carbamoyl phosphate + L-glutamate + 2 ADP + phosphate + 2 H(+) [RHEA:18633]
  L-glutamine + H2O = L-glutamate + NH4(+) [RHEA:15889]
Step 1 of 1: carbamoyl-phosphate synthase (glutamine-hydrolyzing) (EC 6.3.5.5); carbamoyl-phosphate synthase (ammonia) (EC 6.3.4.16). Genes: carB (BHE16_02420, A0A1L2ZM23)
  hydrogencarbonate + L-glutamine + 2 ATP + H2O = carbamoyl phosphate + L-glutamate + 2 ADP + phosphate + 2 H(+) [RHEA:18633]
  hydrogencarbonate + NH4(+) + 2 ATP = carbamoyl phosphate + 2 ADP + phosphate + 2 H(+) [RHEA:18029]

Sub-pathway: L-arginine from L-ornithine and carbamoyl phosphate
Step 2 of 3: argininosuccinate synthase (EC 6.3.4.5). Genes: argG (BHE16_03765, A0A1L2ZMM7)
  L-citrulline + L-aspartate + ATP = 2-(N(omega)-L-arginino)succinate + AMP + diphosphate + H(+) [RHEA:10932]
Step 3 of 3: argininosuccinate lyase (EC 4.3.2.1). Genes: argH (BHE16_03760, A0A1L2ZM49)
  2-(N(omega)-L-arginino)succinate = fumarate + L-arginine [RHEA:24020]

Not placed at a step:
Other members. Genes: argR (BHE16_03775, A0A1L2ZRI3)
